Protein biosynthesis > ribosome biogenesis > small ribosomal subunit (SSU) > SSU processome > pre-40S ribosomal subunit nuclear assembly > UtpA module
Oryza brachyantha, MapMan bin assignment (PLAZA 5.0)

Identifier: 17.1.3.2.1.2
Parent bin: Protein biosynthesis > ribosome biogenesis > small ribosomal subunit (SSU) > SSU processome > pre-40S ribosomal subunit nuclear assembly
Child terms with annotated genes: Protein biosynthesis > ribosome biogenesis > small ribosomal subunit (SSU) > SSU processome > pre-40S ribosomal subunit nuclear assembly > UtpA module > assembly factor (UTP4/PCN) (1); Protein biosynthesis > ribosome biogenesis > small ribosomal subunit (SSU) > SSU processome > pre-40S ribosomal subunit nuclear assembly > UtpA module > assembly factor (UTP10) (1); Protein biosynthesis > ribosome biogenesis > small ribosomal subunit (SSU) > SSU processome > pre-40S ribosomal subunit nuclear assembly > UtpA module > assembly factor (SWA1) (1)

Protein biosynthesis > ribosome biogenesis > small ribosomal subunit (SSU) > SSU processome > pre-40S ribosomal subunit nuclear assembly > UtpA module > assembly factor (UTP4/PCN) (1):
- OB03G40330

Protein biosynthesis > ribosome biogenesis > small ribosomal subunit (SSU) > SSU processome > pre-40S ribosomal subunit nuclear assembly > UtpA module > assembly factor (UTP10) (1):
LOC102700619

Protein biosynthesis > ribosome biogenesis > small ribosomal subunit (SSU) > SSU processome > pre-40S ribosomal subunit nuclear assembly > UtpA module > assembly factor (SWA1) (1):
LOC102718095
